Organism: Populus trichocarpa
Source: MapMan bin assignment (PLAZA 5.0)

Genes assigned to this bin (2):
- LOC7490083 (single-stranded DNA-binding protein, mitochondrial)
- LOC7481710 (single-stranded DNA-binding protein, mitochondrial)

MapMan bin: Cell cycle organisation > organellar DNA replication > single-stranded DNA (ssDNA) maintenance > ssDNA-binding protein (SSB)
Identifier: 13.5.5.1
Parent bin: Cell cycle organisation > organellar DNA replication > single-stranded DNA (ssDNA) maintenance
